Organism: Prevotella brunnea. Proteins placed by automatic annotation (unreviewed entries).

Sub-pathway: CDP-diacylglycerol from sn-glycerol 3-phosphate
Step 3 of 3: phosphatidate cytidylyltransferase (EC 2.7.7.41). Genes: ETF27_00640 (A0A5C8GN54)
  a 1,2-diacyl-sn-glycero-3-phosphate + CTP + H(+) = a CDP-1,2-diacyl-sn-glycerol + diphosphate [RHEA:16229]

Pathway: CDP-diacylglycerol biosynthesis (phospholipid metabolism) in Prevotella brunnea.
